MapMan bin: DNA damage response > nucleotide excision repair (NER) > global genome nucleotide excision repair (GG-NER)
Species: Eragrostis curvula
Database: MapMan bin assignment (PLAZA 5.0)
Identifier: 14.6.1
Parent bin: DNA damage response > nucleotide excision repair (NER)
Child terms with annotated genes: DNA damage response > nucleotide excision repair (NER) > global genome nucleotide excision repair (GG-NER) > multifunctional centrin (CEN1/2) (3); DNA damage response > nucleotide excision repair (NER) > global genome nucleotide excision repair (GG-NER) > DNA repair protein (XPC) (1); DNA damage response > nucleotide excision repair (NER) > global genome nucleotide excision repair (GG-NER) > UV-damaged DNA-binding protein (UV-DDB) heterodimer (3)

DNA damage response > nucleotide excision repair (NER) > global genome nucleotide excision repair (GG-NER) > multifunctional centrin (CEN1/2) (3):
EJB05_11239, EJB05_11213, EJB05_22524

DNA damage response > nucleotide excision repair (NER) > global genome nucleotide excision repair (GG-NER) > DNA repair protein (XPC) (1):
EJB05_48986

DNA damage response > nucleotide excision repair (NER) > global genome nucleotide excision repair (GG-NER) > UV-damaged DNA-binding protein (UV-DDB) heterodimer (3):
EJB05_31668 EJB05_52596 EJB05_55634
